Fatty acid beta-oxidation in Siculibacillus lacustris

Class: Lipid metabolism. Proteins placed by automatic annotation (unreviewed entries).

Member: 3-hydroxyacyl-CoA dehydrogenase (EC 1.1.1.35). Genes: EYW49_16300 (A0A4Q9VJ93)
  a (3S)-3-hydroxyacyl-CoA + NAD(+) = a 3-oxoacyl-CoA + NADH + H(+) [RHEA:22432]
